DUMP biosynthesis in Methylomonas koyamae

Class: Pyrimidine metabolism. Proteins placed by automatic annotation (unreviewed entries).

Sub-pathway: dUMP from dCTP (dUTP route)
Step 1 of 2: dCTP deaminase (EC 3.5.4.13). Genes: dcd (A1355_15735, A0A177N233)
  dCTP + H2O + H(+) = dUTP + NH4(+) [RHEA:22680]
Step 2 of 2: dUTP diphosphatase (EC 3.6.1.23). Genes: dut (A1355_12610, A0A177NBK0)
  dUTP + H2O = dUMP + diphosphate + H(+) [RHEA:10248]
